A KEGG organism pathway
Organism: Hartmannibacter diazotrophicus (Prokaryotes > Bacteria > Alphaproteobacteria > Hartmannibacter)
Derived from the reference map by orthology, which does not show that the pathway is active here.

Genes
- recJ (HDIA_2770): Single-stranded-DNA-specific exonuclease RecJ [K07462; EC 3.1.-.-]
- ssb (HDIA_1618): Helix-destabilizing protein [K03111]
- recF (HDIA_0003): DNA replication and repair protein RecF [K03629]
- HDIA_2747: DNA repair protein RecO [K03584]
- recR (HDIA_4831): Recombination protein RecR [K06187]
- recA (HDIA_2654): Recombinase [K03553]
- polA (HDIA_4751): DNA polymerase I [K02335; EC 2.7.7.7]
- ruvA (HDIA_3609): Holliday junction ATP-dependent DNA helicase RuvA [K03550]
- ruvB (HDIA_3607): Holliday junction ATP-dependent DNA helicase RuvB [K03551; EC 5.6.2.4]
- ruvC (HDIA_3610): Crossover junction endodeoxyribonuclease RuvC [K01159; EC 3.1.21.10]
- recG (HDIA_2629): ATP-dependent DNA helicase RecG [K03655; EC 5.6.2.4]
- recD (HDIA_0531): Exodeoxyribonuclease V alpha chain [K03581; EC 3.1.11.5]
- dnaE1 (HDIA_1393): DNA polymerase III subunit alpha [K02337; EC 2.7.7.7]
- dnaN (HDIA_0002): DNA polymerase III subunit beta [K02338; EC 2.7.7.7]
- dnaX_2 (HDIA_4833): DNA polymerase III subunit gamma/tau [K02343; EC 2.7.7.7]
- HDIA_4635: DNA polymerase III subunit delta [K02340; EC 2.7.7.7]
- dnaX_1 (HDIA_2382): DNA polymerase III subunit gamma/tau [K02341; EC 2.7.7.7]
- dnaQ (HDIA_4648): DNA polymerase III subunit epsilon [K02342; EC 2.7.7.7]
- HDIA_2426: DNA polymerase III subunit chi [K02339; EC 2.7.7.7]
- priA (HDIA_3977): Primosomal protein N' [K04066; EC 5.6.2.4]

The pathway described above: Homologous recombination - Hartmannibacter diazotrophicus
KEGG pathway hdi03440
Class: Genetic Information Processing > Replication and repair

Homologous recombination (HR) is essential for the accurate repair of DNA double-strand breaks (DSBs), potentially lethal lesions. HR takes place in the late S-G2 phase of the cell cycle and involves the generation of a single-stranded region of DNA, followed by strand invasion, formation of a Holliday junction, DNA synthesis using the intact strand as a template, branch migration and resolution. It is investigated that RecA/Rad51 family proteins play a central role. The breast cancer susceptibility protein Brca2 and the RecQ helicase BLM (Bloom syndrome mutated) are tumor suppressors that maintain genome integrity, at least in part, through HR.
